A KEGG organism pathway
Organism: Thermostichus vulcanus (Prokaryotes > Bacteria > Cyanobacteriota > Thermostichus)
Projected from a reference pathway through KEGG orthologs, so not all of it need apply to this organism.

## Reactions
- Succinate semialdehyde => Succinate. Succinate semialdehyde + NAD+ + H2O <=> Succinate + NADH + H+ (R00713, EC 1.2.1.16). Catalysed by succinate-semialdehyde dehydrogenase / glutarate-semialdehyde dehydrogenase: NIES2134_105030.
- Succinate semialdehyde => Succinate. Succinate semialdehyde + NADP+ + H2O <=> Succinate + NADPH + H+ (R00714, EC 1.2.1.16, 1.2.1.79). Catalysed by succinate-semialdehyde dehydrogenase / glutarate-semialdehyde dehydrogenase: NIES2134_105030.
- Succinate <=> Fumarate. Quinone + Succinate <=> Hydroquinone + Fumarate (R02164, EC 1.3.5.1). Catalysed by succinate dehydrogenase flavoprotein subunit: NIES2134_111720; succinate dehydrogenase iron-sulfur subunit: NIES2134_116750; succinate dehydrogenase cytochrome b subunit: NIES2134_109320.
- Pyruvate => Acetyl-CoA. Acetyl-CoA + Formate <=> CoA + Pyruvate (R00212, EC 2.3.1.54). Catalysed by formate C-acetyltransferase: NIES2134_109210.
- Pyruvate => (S)-2-Acetolactate. (S)-2-Acetolactate + CO2 <=> 2 Pyruvate (R00226, EC 2.2.1.6). Catalysed by acetolactate synthase I/II/III large subunit: ilvG (NIES2134_112600), ilvB (NIES2134_117490); acetolactate synthase I/III small subunit: ilvN (NIES2134_110400).
- Butanal => Butanoyl-CoA. Butanal + CoA + NAD+ <=> Butanoyl-CoA + NADH + H+ (R01172, EC 1.2.1.10). Catalysed by acetaldehyde dehydrogenase / alcohol dehydrogenase: NIES2134_105070.

Name of this pathway: Butanoate metabolism - Thermostichus vulcanus
KEGG pathway tvn00650
Class: Metabolism > Carbohydrate metabolism
